Glycerophospholipid metabolism - Campylobacter corcagiensis
KEGG pathway ccor00564
Organism: Campylobacter corcagiensis (Prokaryotes > Bacteria > Campylobacterota > Campylobacter)
Genes are placed on KEGG's reference pathway by orthology. The organism may not use every step.
Class: Metabolism > Lipid metabolism

## Phosphatidylethanolamine (PE) biosynthesis, PA => PS => PE (module M00093, complete in this genome)
(1) Phosphatidate => CDP-diacylglycerol. CTP + Phosphatidate <=> Diphosphate + CDP-diacylglycerol (R01799, EC 2.7.7.41). Catalysed by phosphatidate cytidylyltransferase: cdsA (CCORG_0172).
(2) CDP-diacylglycerol => Phosphatidylserine. CDP-diacylglycerol + L-Serine <=> CMP + Phosphatidylserine (R01800, EC 2.7.8.8). Catalysed by CDP-diacylglycerol---serine O-phosphatidyltransferase: pssA (CCORG_0306).
(3) Phosphatidylserine => Phosphatidylethanolamine. Phosphatidylserine <=> Phosphatidylethanolamine + CO2 (R02055, EC 4.1.1.65). Catalysed by phosphatidylserine decarboxylase: psd (CCORG_1115).

## Further reactions
1,2-Diacyl-sn-glycerol => Phosphatidate. ATP + 1,2-Diacyl-sn-glycerol <=> ADP + Phosphatidate (R02240, EC 2.7.1.107). Catalysed by diacylglycerol kinase (ATP): dgkA (CCORG_0472).
Phosphatidylcholine => 1-Acyl-sn-glycero-3-phosphocholine. Phosphatidylcholine + H2O <=> 1-Acyl-sn-glycero-3-phosphocholine + Fatty acid (R01315, EC 3.1.1.4). Catalysed by phospholipase A1/A2: pldA (CCORG_0168).
Phosphatidylcholine => 2-Acyl-sn-glycero-3-phosphocholine. Phosphatidylcholine + H2O <=> 2-Acyl-sn-glycero-3-phosphocholine + Fatty acid (R01316, EC 3.1.1.32). Catalysed by phospholipase A1/A2: pldA.
sn-Glycero-3-phosphocholine => sn-Glycerol 3-phosphate + Choline. sn-Glycero-3-phosphocholine + H2O <=> Choline + sn-Glycerol 3-phosphate (R01030, EC 3.1.4.46). Catalysed by glycerophosphoryl diester phosphodiesterase: CCORG_0308.
sn-Glycerol 3-phosphate <=> Glycerone phosphate. sn-Glycerol 3-phosphate + NAD+ <=> Glycerone phosphate + NADH + H+ (R00842, EC 1.1.1.94). Catalysed by glycerol-3-phosphate dehydrogenase (NAD(P)+): gpsA (CCORG_0967).
1-Acyl-sn-glycerol 3-phosphate => Phosphatidate. Phosphatidate + CoA <=> 1-Acyl-sn-glycerol 3-phosphate + Acyl-CoA (R02241, EC 2.3.1.51). Catalysed by 1-acyl-sn-glycerol-3-phosphate acyltransferase: plsC (CCORG_1501).
sn-Glycerol 3-phosphate <=> Glycerone phosphate. sn-Glycerol 3-phosphate + NADP+ <=> Glycerone phosphate + NADPH + H+ (R00844, EC 1.1.1.94). Catalysed by glycerol-3-phosphate dehydrogenase (NAD(P)+): gpsA.
sn-Glycerol 3-phosphate => 1-Acyl-sn-glycerol 3-phosphate. Acyl phosphate + sn-Glycerol 3-phosphate <=> 1-Acyl-sn-glycerol 3-phosphate + Orthophosphate (R12241, EC 2.3.1.275). Catalysed by acyl phosphate:glycerol-3-phosphate acyltransferase: plsY (CCORG_0209).
Phosphatidylserine => 2-Acyl-sn-glycero-3-phosphoserine. Phosphatidylserine + H2O <=> 2-Acyl-sn-glycero-3-phosphoserine + Fatty acid (R04034, EC 3.1.1.32). Catalysed by phospholipase A1/A2: pldA.
Phosphatidylethanolamine => 1-Acyl-sn-glycero-3-phosphoethanolamine. Phosphatidylethanolamine + H2O <=> 1-Acyl-sn-glycero-3-phosphoethanolamine + Fatty acid (R02053, EC 3.1.1.4). Catalysed by phospholipase A1/A2: pldA.
sn-Glycero-3-phosphoethanolamine => Ethanolamine + sn-Glycerol 3-phosphate. sn-Glycero-3-phosphoethanolamine + H2O <=> Ethanolamine + sn-Glycerol 3-phosphate (R01470, EC 3.1.4.46). Catalysed by glycerophosphoryl diester phosphodiesterase: CCORG_0308.
Phosphatidylethanolamine => 2-Acyl-sn-glycero-3-phosphoethanolamine. Phosphatidylethanolamine + H2O <=> 2-Acyl-sn-glycero-3-phosphoethanolamine + Fatty acid (R02054, EC 3.1.1.32). Catalysed by phospholipase A1/A2: pldA.
2-Acyl-sn-glycero-3-phosphoethanolamine => Phosphatidylethanolamine. Acyl-[acyl-carrier protein] + 2-Acyl-sn-glycero-3-phosphoethanolamine <=> Acyl-carrier protein + Phosphatidylethanolamine (R04864, EC 2.3.1.40). Catalysed by acyl-[acyl-carrier-protein]-phospholipid O-acyltransferase / long-chain-fatty-acid--[acyl-carrier-protein] ligase: aas (CCORG_0222).
CDP-diacylglycerol => Phosphatidylglycerophosphate. CDP-diacylglycerol + sn-Glycerol 3-phosphate <=> CMP + Phosphatidylglycerophosphate (R01801, EC 2.7.8.5). Catalysed by CDP-diacylglycerol---glycerol-3-phosphate 3-phosphatidyltransferase: pgsA (CCORG_0773).
Phosphatidylglycerophosphate => Phosphatidylglycerol. Phosphatidylglycerophosphate + H2O <=> Phosphatidylglycerol + Orthophosphate (R02029, EC 3.1.3.27). Catalysed by phosphatidylglycerophosphatase A: pgpA (CCORG_1320); phosphatidylglycerophosphatase C: CCORG_1154.
Phosphatidylglycerol => Cardiolipin. 2 Phosphatidylglycerol <=> Cardiolipin + Glycerol (R07390, EC 2.7.8.-). Catalysed by cardiolipin synthase A/B: CCORG_1522.

## Modules complete in this genome
Phosphatidylethanolamine (PE) biosynthesis, PA => PS => PE (M00093)
